A KEGG organism pathway
Organism: Hyphomicrobium denitrificans ATCC 51888 (Prokaryotes > Bacteria > Alphaproteobacteria > Hyphomicrobium)
Genes are placed on KEGG's reference pathway by orthology. The organism may not use every step.

Interactions and regulation (reference wiring, genes placed by orthology):
* Key: -> activation, -| inhibition, => induced expression, =| repressed expression, --- binding, -+- dissociation, ..> indirect effect, -/- lost interaction, ... state change.
* Hden_0002 [dnaA] => Hden_0018 [gcrA]; Hden_0412 [podJ]; Hden_1720 [dnaB]
* Hden_0412 [podJ] --- Hden_1862 [pleC]/Hden_3519 [pleC]
* Hden_1862 [pleC]/Hden_3519 [pleC] -> Hden_0626 [pleD] (phosphorylation)
* Hden_1862 [pleC]/Hden_3519 [pleC] -| Hden_0625 [divK] (dephosphorylation)
* Hden_0625 [divK] -| Hden_2127 [cckA]
* Hden_2127 [cckA] -> Hden_0868 [chpT] (phosphorylation)
* Hden_0868 [chpT] -> Hden_2486 [ctrA] (phosphorylation)
* Hden_0868 [chpT] -| Hden_2647 [cpdR] (phosphorylation)
* Hden_2486 [ctrA] => Hden_0625 [divK]; Hden_0247 [ftsQ]; Hden_0249 [ftsZ]; Hden_0248 [ftsA]; Hden_0242 [ftsW]; Hden_0243 [murG]; Hden_2878 [ccrM]; Hden_0315 [flp]/Hden_0316 [flp]; Hden_0626 [pleD]; Hden_3076 [dgcB]; Hden_2456 [rcdA]
* Hden_2486 [ctrA] =| Hden_0412 [podJ]
* Hden_0018 [gcrA] => Hden_2486 [ctrA]; Hden_0412 [podJ]; Hden_1862 [pleC]/Hden_3519 [pleC]
* Hden_0018 [gcrA] =| Hden_1720 [dnaB]
* Hden_1956 [lon] -| Hden_2878 [ccrM]
* the complex of Hden_1958 [clpP] + Hden_1957 [clpX] -| Hden_2486 [ctrA]
* the complex of Hden_1958 [clpP] + Hden_1957 [clpX] -| Hden_2647 [cpdR]

Genes:
* Hden_1956: ATP-dependent protease La [K01338; EC 3.4.21.53]
* Hden_1958: Endopeptidase Clp [K01358; EC 3.4.21.92]
* Hden_0002: chromosomal replication initiator protein DnaA [K02313]
* Hden_1720: replicative DNA helicase [K02314; EC 5.6.2.3]
* Hden_0626: response regulator receiver modulated diguanylate cyclase [K02488; EC 2.7.7.65]
* Hden_0243: UDP-N-acetylglucosamine--N-acetylmuramyl-(pentapeptide) pyrophosphoryl-undecaprenol N-acetylglucosamine transferase [K02563; EC 2.4.1.227]
* Hden_0315: Flp/Fap pilin component [K02651]
* Hden_0316: Flp/Fap pilin component [K02651]
* Hden_0249: cell division protein FtsZ [K03531]
* Hden_1957: ATP-dependent Clp protease, ATP-binding subunit ClpX [K03544]
* Hden_0242: cell cycle protein [K03588; EC 2.4.99.28]
* Hden_0247: Polypeptide-transport-associated domain protein FtsQ-type [K03589]
* Hden_0248: cell division protein FtsA [K03590]
* Hden_1862: integral membrane sensor signal transduction histidine kinase [K07716; EC 2.7.13.3]
* Hden_3519: histidine kinase [K07716; EC 2.7.13.3]
* Hden_0625: response regulator receiver protein [K11443]
* Hden_1911: membrane-associated zinc metalloprotease [K11749; EC 3.4.24.-]
* Hden_2878: DNA methylase N-4/N-6 domain protein [K13581; EC 2.1.1.72]
* Hden_0412: localization factor PodJL [K13582]
* Hden_0018: GcrA cell cycle regulator [K13583]
* Hden_2486: two component transcriptional regulator, winged helix family [K13584]
* Hden_2127: multi-sensor hybrid histidine kinase [K13587; EC 2.7.13.3]
* Hden_0868: Protein of unknown function DUF2328 [K13588]
* Hden_2647: response regulator receiver protein [K13589]
* Hden_3076: diguanylate cyclase [K13590; EC 2.7.7.65]
* Hden_2456: regulator of CtrA degradation [K13592]
* Hden_2461: cyclic-di-GMP phosphodiesterase, flagellum assembly factor TipF [K13593]

This pathway is Cell cycle - Caulobacter - Hyphomicrobium denitrificans ATCC 51888.
KEGG pathway hdn04112
Class: Cellular Processes > Cell growth and death
